# Braf
Organism: Rattus norvegicus (translated from human by orthology)
Identifier: F1M9C3

Regulation collected from pathway and interaction resources:
- Phosphorylation at Ser347 by F7FJ32 [HPRD, KEA, PhosphoSite, dbPTM, phosphoELM; PMID 10869359, 11410590, 18452278, 18669648, 19651622, 20058876, 20068231, 20230923, 17192257]; Akt1 [HPRD, KEA, PhosphoSite, SIGNOR, phosphoELM; PMID 10869359, 11410590, 18452278, 18669648, 19651622, 20058876, 20068231, 20230923, 14688280]; Sgk2 [HPRD, KEA, PhosphoSite, phosphoELM; PMID 10869359, 11410590]; Sgk3 [HPRD, KEA, PhosphoSite, phosphoELM; PMID 10869359, 11410590]; Akt3 [HPRD, PhosphoSite, phosphoELM]; Pdk1 [HPRD, PhosphoSite, phosphoELM]
- Phosphorylation at Ser463 by Akt1 [HPRD, KEA, PhosphoSite, SIGNOR, phosphoELM; PMID 10869359, 11510412]; Prkaca [HPRD, PhosphoSite, SIGNOR, phosphoELM; PMID 11510412]; Akt3 [HPRD, PhosphoSite, phosphoELM]; Pdk1 [HPRD, PhosphoSite, phosphoELM]; Prkx [HPRD, PhosphoSite, phosphoELM]
- Phosphorylation at Ser483 by Rheb [HPRD, KEA, PhosphoSite, phosphoELM; PMID 16803888, 18452278, 18669648, 18691976, 19651622, 20068231, 20166139]; A0A8I6A2T9 [HPRD, KEA, PhosphoNetworks, PhosphoSite, REACH, phosphoELM; PMID 10205168, 15710605, 17192257, 25733387]
- Phosphorylation at Ser766 by Prkaa1 [PhosphoSite, RLIMS-P, Sparser; PMID 24095280]